Alternate Carbon Metabolism in Thalassomonas actiniarum A5K 106
Subsystem of EMBL GEMs Thalassomonas actiniarum A5K 106, a genome-scale metabolic model of Thalassomonas actiniarum A5K 106. It holds 68 reactions and 59 genes.
The model file names no subsystems; reactions are grouped by the subsystem or pathway that their identifiers have in BiGG, VMH, KEGG or MetaCyc, so a group may be only a fragment of its pathway.

reaction | equation | compartment | EC | gene rule | PMID
5-dehydro-D-gluconate reductase | 5-Dehydro-D-gluconate + H+ + NADPH ⇌ D-Gluconate + NADP+ | cytosol | 1.1.1.69 | WP_044832526.1 | -
Arabinose-5-phosphate isomerase | D-Ribulose 5-phosphate ⇌ D-Arabinose 5-phosphate | cytosol | 5.3.1.13 | WP_044830451.1 | -
N-acetylmuramate 6-phosphate hydrolase | N-acetylmuramate 6-phosphate + H2O → N-Acetyl-D-glucosamine 6-phosphate + D-Lactate | cytosol | 4.2.1.126 | - | -
N-acetylglucosamine-6-phosphate deacetylase | N-Acetyl-D-glucosamine 6-phosphate + H2O → Acetate + D-Glucosamine 6-phosphate | cytosol | 3.5.1.25 | WP_044833267.1 or WP_044833584.1 | -
Alcohol dehydrogenase (glycerol) | D-Glyceraldehyde + H+ + NADH ⇌ Glycerol + NAD+ | cytosol | 1.1.1.72 | WP_044833028.1 or WP_044833823.1 | -
Glycerol kinase | ATP + Glycerol → ADP + Glycerol 3-phosphate + H+ | cytosol | 2.7.1.30 | WP_044833461.1 | -
Glycerol-3-phosphate dehydrogenase (NADP) | Glycerol 3-phosphate + NADP+ ⇌ Dihydroxyacetone phosphate + H+ + NADPH | cytosol | 1.1.1.94 | WP_044833812.1 | -
Alkaline phosphatase | Dihydroxyacetone phosphate + H2O → Dihydroxyacetone + Phosphate | cytosol | 3.1.3.2 | WP_044831237.1 or WP_044834335.1 | -
Alcohol dehydrogenase (butanol) | NAD+ + Butanol ⇌ Butanal + H+ + NADH | cytosol | 1.1.1, 1.1.1.- | WP_044833028.1 | -
Aldehyde dehydrogenase (propanal, NADP) | H2O + NADP+ + Propanal → 2 H+ + NADPH + Propionate (n-C3:0) | cytosol | - | WP_044831269.1 | -
Acetate-CoA ligase (ADP-forming) | ATP + CoA + Propionate (n-C3:0) → ADP + Phosphate + Propanoyl-CoA | cytosol | 6.2.1.13 | WP_044835003.1 | -
2-methylcitrate synthase | H2O + Oxaloacetate + Propanoyl-CoA → 2-Methylcitrate + CoA + H+ | cytosol | 2.3.3.5 | WP_044833025.1 | -
2-methylcitrate dehydratase | 2-Methylcitrate → Cis-2-Methylaconitate + H2O | cytosol | 4.2.1.79 | - | -
2-methylisocitrate dehydratase | Cis-2-Methylaconitate + H2O ⇌ Methylisocitrate | cytosol | 4.2.1.99 | WP_044833026.1 or WP_044833617.1 | -
Methylisocitrate lyase | Methylisocitrate ⇌ Pyruvate + Succinate | cytosol | 4.1.3.30 | WP_044833024.1 | -
3-oxoacid CoA-transferase (Succinyl-CoA: 3-methylbutanoate) | Succinyl-CoA + 3-Methylbutanoic acid ⇌ Succinate + Isovaleryl-CoA | cytosol | - | - | -
4-methyl-2-oxopentaoate dehydrogenase (ferredoxin) | 4-Methyl-2-oxopentanoate + CoA + Ferredoxin (oxidized form 4:2) ⇌ CO2 + H+ + Isovaleryl-CoA + Ferredoxin (reduced form 4:2) | cytosol | - | - | -
Pyruvate synthase | 2-Oxobutanoate + CoA + Ferredoxin (oxidized form 4:2) ⇌ CO2 + H+ + Propanoyl-CoA + Ferredoxin (reduced form 4:2) | cytosol | - | - | -
3-methyl-2-oxobutanoate dehydrogenase (ferredoxin) | 3-Methyl-2-oxobutanoate + CoA + Ferredoxin (oxidized form 4:2) ⇌ CO2 + H+ + Isobutyryl-CoA + Ferredoxin (reduced form 4:2) | cytosol | - | - | -
Phosphate acetyltransferase | Phosphate + Propanoyl-CoA → CoA + Propanoyl phosphate | cytosol | 2.3.1.8 | WP_044831606.1 | -
Propionate kinase | ADP + Propanoyl phosphate ⇌ ATP + Propionate (n-C3:0) | cytosol | 2.7.2.15 | WP_044831605.1 | -
L-fucose isomerase | D Arabinose ⇌ D-Ribulose | cytosol | 5.3.1.3 | WP_044834742.1 | -
3,5-cyclic-nucleotide phosphodiesterase | H2O + Cyclic diguanosine monophosphate → H+ + 5-Phosphoguanylyl(3->5)guanosine | cytosol | - | WP_044830540.1 or WP_044830731.1 or WP_044831450.1 or WP_044831652.1 or WP_044834037.1 or WP_044834149.1 or WP_044835983.1 or WP_044836220.1 or WP_053043016.1 or WP_084692421.1 | -
Cytidine hydrolase | Cytidine + H2O → Cytosine + D-Ribose | cytosol | 3.2.2.8 | WP_044831679.1 | -
Ribokinase | ATP + D-Ribose → ADP + H+ + Alpha-D-Ribose 5-phosphate | cytosol | 2.7.1.15 | WP_044831678.1 | -
Phosphopentomutase | Alpha-D-Ribose 1-phosphate ⇌ Alpha-D-Ribose 5-phosphate | cytosol | 5.4.2, 5.4.2.2, 5.4.2.7 | WP_044831320.1 or WP_044835185.1 | -
Fatty acid oxidation (Butanoyl-CoA ) | Butanoyl-CoA + FAD + H2O + NAD+ → Acetoacetyl-CoA + FADH2 + H+ + NADH | cytosol | - | WP_044831339.1 and WP_084693048.1 | -
Formyl-CoA Transferase | Formyl-CoA + Oxalate ⇌ Formate + Oxalyl-CoA | cytosol | 2.8.3.16 | WP_044832870.1 | -
A-galactosidase (melibiose) | H2O + Melibiose → D-Galactose + D-Glucose | cytosol | 3.2.1.22 | WP_053043468.1 | -
Galactokinase | ATP + D-Galactose ⇌ ADP + Alpha-D-Galactose 1-phosphate + H+ | cytosol | 2.7.1.6 | - | -
UDPglucose--hexose-1-phosphate uridylyltransferase | Alpha-D-Galactose 1-phosphate + UDPglucose ⇌ D-Glucose 1-phosphate + UDPgalactose | cytosol | 2.7.7.12 | - | -
Phosphoglucomutase | D-Glucose 1-phosphate ⇌ D-Glucose 6-phosphate | cytosol | 5.4.2.5 | WP_044831320.1 or WP_044836308.1 | -
Alpha,alpha-trehalose-phosphate synthase (UDP-forming) | D-Glucose 6-phosphate + UDPglucose → H+ + Alpha,alpha'-Trehalose 6-phosphate + UDP | cytosol | 2.4.1.15 | - | -
Trehalose-6-phosphate hydrolase | H2O + Alpha,alpha'-Trehalose 6-phosphate → D-Glucose 6-phosphate + D-Glucose | cytosol | 3.2.1.93 | WP_044833432.1 | -
UDPglucose 4-epimerase | UDPglucose ⇌ UDPgalactose | cytosol | 5.1.3.2 | WP_044830729.1 | -
Glucarate dehydratase | D-Glucarate → 5-Dehydro-4-deoxy-D-glucarate + H2O | cytosol | 4.2.1.40 | - | -
5-dehydro-4-deoxyglucarate aldolase | 5-Dehydro-4-deoxy-D-glucarate → 2-Hydroxy-3-oxopropanoate + Pyruvate | cytosol | 4.1.2.20 | WP_044834161.1 | -
Hydroxypyruvate isomerase | Hydroxypyruvate ⇌ 2-Hydroxy-3-oxopropanoate | cytosol | 5.3.1.22 | - | -
Tartronate semialdehyde reductase | 2-Hydroxy-3-oxopropanoate + H+ + NADH ⇌ (R)-Glycerate + NAD+ | cytosol | 1.1.1.60 | WP_044834868.1 | -
Hydroxypyruvate reductase (NADH) | H+ + Hydroxypyruvate + NADH → (R)-Glycerate + NAD+ | cytosol | 1.1.1.81 | WP_044830622.1 or WP_044831871.1 or WP_044834525.1 | -
Hydroxypyruvate reductase (NADPH) | H+ + Hydroxypyruvate + NADPH → (R)-Glycerate + NADP+ | cytosol | 1.1.1.81 | WP_044830622.1 | -
B-galactosidase | H2O + Lactose → D-Galactose + D-Glucose | cytosol | 3.2.1.23 | WP_044831839.1 | -
B-galactosidase | H2O + Lactose → D-Galactose + D-Glucose | periplasm | 3.2.1.23 | WP_044831839.1 | -
Lactaldehyde dehydrogenase | H2O + L-Lactaldehyde + NAD+ → 2 H+ + L-Lactate + NADH | cytosol | 1.2.1.22 | WP_084692770.1 | -
Lacaldehyde reductase (S-propane-1,2-diol forming) | H+ + L-Lactaldehyde + NADH ⇌ (S)-Propane-1,2-diol + NAD+ | cytosol | 1.1.1.77 | WP_044833028.1 | -
Maltodextrin glucosidase (maltoheptaose) | H2O + Maltoheptaose → D-Glucose + Maltohexaose | cytosol | 3.2.1.20 | WP_044832266.1 or WP_053043468.1 | -
Maltodextrin glucosidase (maltohexaose) | H2O + Maltohexaose → D-Glucose + Maltopentaose | cytosol | 3.2.1.20 | WP_044832266.1 or WP_053043468.1 | -
Maltodextrin glucosidase (maltopentaose) | H2O + Maltopentaose → D-Glucose + Maltotetraose | cytosol | 3.2.1.74 | WP_044832266.1 or WP_053043468.1 | -
Maltodextrin glucosidase (maltotetraose) | H2O + Maltotetraose → D-Glucose + Maltotriose | cytosol | - | WP_044832266.1 or WP_053043468.1 | -
Maltodextrin glucosidase (maltotriose) | H2O + Maltotriose → D-Glucose + Maltose | cytosol | 3.2.1.20 | WP_044832266.1 or WP_053043468.1 | -
Phenylacetate-CoA ligase | ATP + CoA + Phenylacetic acid → AMP + Phenylacetyl-CoA + Diphosphate | cytosol | 6.2.1.30 | WP_044831446.1 | -
Ring 1,2-phenylacetyl-CoA epoxidase (NADPH) | H+ + NADPH + O2 + Phenylacetyl-CoA → H2O + NADP+ + Ring 1,2-epoxyphenylacetyl-CoA | cytosol | - | - | -
Ring 1,2-epoxyphenylacetyl-CoA isomerase (oxepin-CoA forming) | Ring 1,2-epoxyphenylacetyl-CoA ⇌ 2-oxepin-2(3H)-ylideneacetyl-CoA | cytosol | - | WP_044831352.1 | -
Oxepin-CoA hydrolase/ 3-oxo-5,6-dehydrosuberyl-CoA semialdehyde dehydrogenase (NADP+) | 2-oxepin-2(3H)-ylideneacetyl-CoA + 2 H2O + NADP+ → 3-oxo-5,6-dehydrosuberyl-CoA + 2 H+ + NADPH | cytosol | - | - | -
3-oxo-5,6-dehydrosuberyl-CoA thiolase | 3-oxo-5,6-dehydrosuberyl-CoA + CoA → 2,3-dehydroadipyl-CoA + Acetyl-CoA | cytosol | 2.3.1.223 | - | -
2,3-dehydroadipyl-CoA hydratase | 2,3-dehydroadipyl-CoA + H2O ⇌ (3S)-3-Hydroxyadipyl-CoA | cytosol | 4.2.1.17 | WP_044831339.1 or WP_044833885.1 or WP_084692441.1 | -
3-hydroxyadipyl-CoA dehydrogenase (NAD+) | (3S)-3-Hydroxyadipyl-CoA + NAD+ ⇌ H+ + NADH + 3-Oxoadipyl-CoA | cytosol | 1.1.1.35 | - | -
Phosphoglycolate phosphatase | 2-Phosphoglycolate + H2O → Glycolate + Phosphate | cytosol | 3.1.3.18 | WP_044831645.1 or WP_053043095.1 or WP_063888679.1 | -
Phosphomannomutase | D-Mannose 1-phosphate ⇌ D-Mannose 6-phosphate | cytosol | 5.4.2.8 | WP_044834099.1 | -
Mannose-6-phosphate isomerase | D-Mannose 6-phosphate ⇌ D-Fructose 6-phosphate | cytosol | 5.3.1.8 | WP_084692732.1 | -
Phosphopentomutase 2 (deoxyribose) | 2-Deoxy-D-ribose 1-phosphate ⇌ 2-Deoxy-D-ribose 5-phosphate | cytosol | 5.4.2.7 | WP_044835185.1 | -
Deoxyribose-phosphate aldolase | 2-Deoxy-D-ribose 5-phosphate → Acetaldehyde + Glyceraldehyde 3-phosphate | cytosol | 4.1.2.4 | WP_044835193.1 | -
Aldehyde dehydrogenase (acetaldehyde, NAD) | Acetaldehyde + H2O + NAD+ → Acetate + 2 H+ + NADH | cytosol | 1.2.1.5 | WP_044831269.1 or WP_084692770.1 | -
Aldehyde dehydrogenase (acetaldehyde, NADP) | Acetaldehyde + H2O + NADP+ → Acetate + 2 H+ + NADPH | cytosol | 1.2.1.5 | WP_044831269.1 | -
Sucrose hydrolyzing enzyme | H2O + Sucrose → D-Fructose + D-Glucose | cytosol | 3.2.1.48 | WP_044832266.1 | -
Hexokinase (D-fructose:ATP) | ATP + D-Fructose → ADP + D-Fructose 6-phosphate + H+ | cytosol | 2.7.1.4 | WP_044833429.1 | -
Alpha,alpha-trehalase (periplasm) | H2O + Trehalose → 2 D-Glucose | periplasm | 3.2.1.28 | - | -
Uridine hydrolase | H2O + Uridine → D-Ribose + Uracil | cytosol | 3.2.2.3 | WP_044831679.1 | -

Genes: WP_044832526.1, WP_044830451.1, WP_044835003.1, WP_044833267.1, WP_044833584.1, WP_044833028.1, WP_044833823.1, WP_044831269.1, WP_084692770.1, WP_044831237.1, WP_044834335.1, WP_044834742.1, WP_044830540.1, WP_044830731.1, WP_044831450.1, WP_044831652.1, WP_044834037.1, WP_044834149.1, WP_044835983.1, WP_044836220.1, WP_053043016.1, WP_084692421.1, WP_044831679.1, WP_044831339.1, WP_044833885.1, WP_084692441.1, WP_044835193.1, WP_084693048.1, WP_044832870.1, WP_044833812.1, WP_053043468.1, WP_044834161.1, WP_044833461.1, WP_044833429.1, WP_044830622.1, WP_044831871.1, WP_044834525.1, WP_044831839.1, WP_084692732.1, WP_044833024.1, WP_044833025.1, WP_044833026.1, WP_044833617.1, WP_044832266.1, WP_044831446.1, WP_044831645.1, WP_053043095.1, WP_063888679.1, WP_044831320.1, WP_044836308.1, WP_044834099.1, WP_044831605.1, WP_044835185.1, WP_044831606.1, WP_044831678.1, WP_044831352.1, WP_044833432.1, WP_044834868.1, WP_044830729.1